# Protein biosynthesis > ribosome biogenesis > small ribosomal subunit (SSU) > SSU proteome > component RPS27

Organism: Gossypium hirsutum
Source: MapMan bin assignment (PLAZA 5.0)

Genes assigned to this bin (14):
Gohir.A07G083800 Gohir.A07G165000 Gohir.A08G050500 Gohir.A08G209900 Gohir.A11G265700 Gohir.A13G173900 Gohir.D03G054450 Gohir.D07G089900 Gohir.D07G177100 Gohir.D08G060300 Gohir.D08G226800 Gohir.D10G094250 Gohir.D11G275800 Gohir.D13G179600

Identifier: 17.1.3.1.28
Parent bin: Protein biosynthesis > ribosome biogenesis > small ribosomal subunit (SSU) > SSU proteome
